Organism: Rattus norvegicus (translated from human by orthology)

Regulation collected from pathway and interaction resources:
- Mapk8 activates [this gene product] [HINT, IntAct, Lit-BM-17, Wang; PMID 27880917, 33961781, 21900206, 26186194]
- Signalling regulators without a cited paper, each activates [this gene product]: A6JJR8, Atf2, Mapk3 [Wang]
- A0A8I6AMA1 induces transcription of [this gene product] [HTRI, HTRIdb, DoRothEA confidence D; PMID 16093321]

Target: A6HY37
Identifier: A6HY37